Phospholipid metabolism in Chitiniphilus eburneus

Class: Lipid metabolism. Proteins placed by automatic annotation (unreviewed entries).

Member: acyl phosphate:glycerol-3-phosphate acyltransferase (EC 2.3.1.275). Genes: plsY (FAZ21_15265, A0A4U0PLT8)
  an acyl phosphate + sn-glycerol 3-phosphate = a 1-acyl-sn-glycero-3-phosphate + phosphate [RHEA:34075]
Member: phosphate acyltransferase (EC 2.3.1.274). Genes: plsX (FAZ21_07355, A0A4U0Q1B0)
  a fatty acyl-[ACP] + phosphate = an acyl phosphate + holo-[ACP] [RHEA:42292]
